A KEGG organism pathway
Organism: Candidatus Blochmannia ocreatus (nom. nud.) (Prokaryotes > Bacteria > Enterobacteria > Blochmanniella)
Projected from a reference pathway through KEGG orthologs, so not all of it need apply to this organism.

Reaction sequence 1 (genes listed for only part of it)
(1) Tetrahydrofolate <=> 5,10-Methylenetetrahydrofolate. 5,10-Methylenetetrahydrofolate + Glycine + H2O <=> Tetrahydrofolate + L-Serine (R00945, EC 2.1.2.1). Catalysed by glycine hydroxymethyltransferase: M9405_02615.
(2) 5,10-Methylenetetrahydrofolate <=> 5,10-Methenyltetrahydrofolate. 5,10-Methylenetetrahydrofolate + NADP+ <=> 5,10-Methenyltetrahydrofolate + NADPH (R01220, EC 1.5.1.5). Catalysed by methylenetetrahydrofolate dehydrogenase (NADP+) / methenyltetrahydrofolate cyclohydrolase: folD (M9405_01425).
(3) 5,10-Methenyltetrahydrofolate <=> 10-Formyltetrahydrofolate. 5,10-Methenyltetrahydrofolate + H2O <=> 10-Formyltetrahydrofolate + H+ (R01655, EC 3.5.4.9). Catalysed by methylenetetrahydrofolate dehydrogenase (NADP+) / methenyltetrahydrofolate cyclohydrolase: folD.
(4) 10-Formyltetrahydrofolate <=> Tetrahydrofolate. Reaction R00943. No gene is listed for this step.

Further reactions
* Dihydrofolate <=> Tetrahydrofolate. Tetrahydrofolate + NAD+ <=> Dihydrofolate + NADH + H+ (R00936, EC 1.5.1.3). Catalysed by dihydrofolate reductase: M9405_00520.
* Dihydrofolate <=> Tetrahydrofolate. Tetrahydrofolate + NADP+ <=> Dihydrofolate + NADPH + H+ (R00939, EC 1.5.1.3). Catalysed by dihydrofolate reductase: M9405_00520.
* 5,10-Methylenetetrahydrofolate => 5-Methyltetrahydrofolate. 5-Methyltetrahydrofolate + NAD+ <=> 5,10-Methylenetetrahydrofolate + NADH + H+ (R07168, EC 1.5.1.54). Catalysed by methylenetetrahydrofolate reductase (NADH): metF (M9405_02920).
* Folinic acid => 5,10-Methenyltetrahydrofolate. ATP + Folinic acid + H+ <=> ADP + Orthophosphate + 5,10-Methenyltetrahydrofolate (R02301, EC 6.3.3.2). Catalysed by 5-formyltetrahydrofolate cyclo-ligase: M9405_01185.
* 10-Formyltetrahydrofolate => Tetrahydrofolate. L-Methionyl-tRNA + 10-Formyltetrahydrofolate <=> Tetrahydrofolate + N-Formylmethionyl-tRNA (R03940, EC 2.1.2.9). Catalysed by methionyl-tRNA formyltransferase: fmt (M9405_01010).
* 10-Formyltetrahydrofolate <=> Tetrahydrofolate. 10-Formyltetrahydrofolate + 1-(5'-Phosphoribosyl)-5-amino-4-imidazolecarboxamide <=> Tetrahydrofolate + 1-(5'-Phosphoribosyl)-5-formamido-4-imidazolecarboxamide (R04560, EC 2.1.2.3). Catalysed by phosphoribosylaminoimidazolecarboxamide formyltransferase / IMP cyclohydrolase: purH (M9405_02710).
* Folate => Tetrahydrofolate. Tetrahydrofolate + 2 NAD+ <=> Folate + 2 NADH + 2 H+ (R00937, EC 1.5.1.3). Catalysed by dihydrofolate reductase: M9405_00520.
* Folate => Tetrahydrofolate. Tetrahydrofolate + 2 NADP+ <=> Folate + 2 NADPH + 2 H+ (R00940, EC 1.5.1.3). Catalysed by dihydrofolate reductase: M9405_00520.
* Folate <=> Dihydrofolate. Dihydrofolate + NAD+ <=> Folate + NADH + H+ (R02235, EC 1.5.1.3). Catalysed by dihydrofolate reductase: M9405_00520.
* Folate <=> Dihydrofolate. Dihydrofolate + NADP+ <=> Folate + NADPH + H+ (R02236, EC 1.5.1.3). Catalysed by dihydrofolate reductase: M9405_00520.

This pathway is One carbon pool by folate - Candidatus Blochmannia ocreatus (nom. nud.).
KEGG pathway bocr00670
Class: Metabolism > Metabolism of cofactors and vitamins
